Chromatin organisation > nucleosome remodeling > other chromatin remodeling activities > Rad54-like group > chromatin remodeling factor (RAD54)
Aquilegia oxysepala, MapMan bin assignment (PLAZA 5.0)

Identifier: 12.4.8.1.1
Parent bin: Chromatin organisation > nucleosome remodeling > other chromatin remodeling activities > Rad54-like group

Genes assigned to this bin (1):
- Aqoxy5G01249
